Organism: Brassica oleracea
Source: MapMan bin assignment (PLAZA 5.0)

4,6-dehydratase (5):
BolC1t02854H, BolC2t12552H, BolC7t45137H, BolC7t43072H, BolC8t50260H

Synthase (2):
BolC5t30329H BolC6t39778H

MapMan bin: Carbohydrate metabolism > nucleotide sugar biosynthesis > GDP-L-fucose biosynthesis > de novo biosynthesis
Identifier: 3.13.2.1
Parent bin: Carbohydrate metabolism > nucleotide sugar biosynthesis > GDP-L-fucose biosynthesis
Child terms with annotated genes: Carbohydrate metabolism > nucleotide sugar biosynthesis > GDP-L-fucose biosynthesis > de novo biosynthesis > GDP-D-mannose 4,6-dehydratase (MUR1) (5); Carbohydrate metabolism > nucleotide sugar biosynthesis > GDP-L-fucose biosynthesis > de novo biosynthesis > GDP-L-fucose synthase (2)
